Organism: Actinokineospora iranica. Proteins placed by automatic annotation (unreviewed entries).

Member: coproporphyrinogen III oxidase (coproporphyrin-forming) (EC 1.3.3.15). Genes: SAMN05216174_102139 (A0A1G6LMA7)
  coproporphyrinogen III + 3 O2 = coproporphyrin III + 3 H2O2 [RHEA:43436]
Member: coproporphyrin ferrochelatase (EC 4.99.1.9). Genes: cpfC (SAMN05216174_101399, A0A1G6JGH5)
  Fe-coproporphyrin III + 2 H(+) = coproporphyrin III + Fe(2+) [RHEA:49572]

Pathway: protoheme biosynthesis (porphyrin-containing compound metabolism) in Actinokineospora iranica.
